MapMan bin: Protein biosynthesis > mRNA quality control > NMD Nonsense-Mediated Decay > SMG1C protein kinase complex
Species: Tripterygium wilfordii
Database: MapMan bin assignment (PLAZA 5.0)
Identifier: 17.3.2.2
Parent bin: Protein biosynthesis > mRNA quality control > NMD Nonsense-Mediated Decay
Child terms with annotated genes: Protein biosynthesis > mRNA quality control > NMD Nonsense-Mediated Decay > SMG1C protein kinase complex > kinase component SMG1 (1); Protein biosynthesis > mRNA quality control > NMD Nonsense-Mediated Decay > SMG1C protein kinase complex > component SMG8 (2)

Protein biosynthesis > mRNA quality control > NMD Nonsense-Mediated Decay > SMG1C protein kinase complex > kinase component SMG1 (1):
TWI75G0995

Protein biosynthesis > mRNA quality control > NMD Nonsense-Mediated Decay > SMG1C protein kinase complex > component SMG8 (2):
TWI79G0699, TWI79G0599
